A KEGG organism pathway
Organism: Melaminivora jejuensis (Prokaryotes > Bacteria > Betaproteobacteria > Melaminivora)
Genes are placed on KEGG's reference pathway by orthology. The organism may not use every step.

Reaction sequence 1:
1) L-Aspartate => Iminoaspartate. L-Aspartate + Oxygen <=> Iminoaspartate + Hydrogen peroxide (R00481, EC 1.4.3.16). Catalysed by L-aspartate oxidase: nadB (LVC68_03725).
2) Iminoaspartate => Quinolinate. Quinolinate + 2 H2O + Orthophosphate <=> Iminoaspartate + Glycerone phosphate (R04292, EC 2.5.1.72). Catalysed by quinolinate synthase: nadA (LVC68_03695).
3) Quinolinate => Nicotinate D-ribonucleotide. Nicotinate D-ribonucleotide + Diphosphate + CO2 <=> Quinolinate + 5-Phospho-alpha-D-ribose 1-diphosphate (R03348, EC 2.4.2.19). Catalysed by nicotinate-nucleotide pyrophosphorylase (carboxylating): nadC (LVC68_03690).
4) Nicotinate D-ribonucleotide <=> Deamino-NAD+. ATP + Nicotinate D-ribonucleotide <=> Diphosphate + Deamino-NAD+ (R03005, EC 2.7.7.1). Catalysed by bifunctional NMN adenylyltransferase/nudix hydrolase: LVC68_13660.
5) Deamino-NAD+ => NAD+. ATP + Deamino-NAD+ + L-Glutamine + H2O <=> AMP + Diphosphate + NAD+ + L-Glutamate (R00257, EC 6.3.5.1). Catalysed by NAD+ synthase (glutamine-hydrolysing): nadE (LVC68_13650).

Further reactions:
Succinate semialdehyde => Succinate. Succinate semialdehyde + NAD+ + H2O <=> Succinate + NADH + H+ (R00713, EC 1.2.1.16). Catalysed by succinate-semialdehyde dehydrogenase / glutarate-semialdehyde dehydrogenase: LVC68_04960, LVC68_08775.
Succinate semialdehyde => Succinate. Succinate semialdehyde + NADP+ + H2O <=> Succinate + NADPH + H+ (R00714, EC 1.2.1.16, 1.2.1.79). Catalysed by succinate-semialdehyde dehydrogenase / glutarate-semialdehyde dehydrogenase: LVC68_04960, LVC68_08775.
Nicotinate D-ribonucleotide <=> Nicotinate. Nicotinate D-ribonucleotide + Diphosphate + ADP + Orthophosphate <=> Nicotinate + 5-Phospho-alpha-D-ribose 1-diphosphate + ATP + H2O + H+ (R01724, EC 6.3.4.21). Catalysed by nicotinate phosphoribosyltransferase: pncB (LVC68_09405).
Nicotinate D-ribonucleotide => Nicotinate D-ribonucleoside. Nicotinate D-ribonucleotide + H2O <=> Nicotinate D-ribonucleoside + Orthophosphate (R03346, EC 3.1.3.5). Catalysed by 5'-nucleotidase: LVC68_13875; 5'/3'-nucleotidase: surE (LVC68_10835); 5'-nucleotidase / UDP-sugar diphosphatase: LVC68_13735.
Nicotinamide D-ribonucleotide <=> NAD+. ATP + Nicotinamide D-ribonucleotide <=> Diphosphate + NAD+ (R00137, EC 2.7.7.1). Catalysed by bifunctional NMN adenylyltransferase/nudix hydrolase: LVC68_13660.
NAD+ => NADP+. ATP + NAD+ <=> ADP + NADP+ (R00104, EC 2.7.1.23). Catalysed by NAD+ kinase: LVC68_04370.
NAD+ => Nicotinamide. NAD+ + Histone N6-acetyl-L-lysine + H2O <=> Nicotinamide + Histone-L-lysine + O-Acetyl-ADP-ribose + H+ (R10633, EC 2.3.1.286). Catalysed by NAD-dependent protein deacetylase/lipoamidase: LVC68_10170.
NAD+ => Nicotinamide. NAD+ + Protein N6-acetyl-L-lysine + H2O <=> Nicotinamide + Protein lysine + O-Acetyl-ADP-ribose + H+ (R10634, EC 2.3.1.286). Catalysed by NAD-dependent protein deacetylase/lipoamidase: LVC68_10170.
NAD+ <=> NADP+. NADPH + NAD+ + H+ <=> NADP+ + NADH + H+ (R13176, EC 7.1.1.1). Catalysed by proton-translocating NAD(P)+ transhydrogenase subunit alpha: LVC68_16330; proton-translocating NAD(P)+ transhydrogenase subunit beta: pntB (LVC68_16335).
Nicotinamide D-ribonucleotide => Nicotinate D-ribonucleotide. Nicotinamide D-ribonucleotide + H2O <=> Nicotinate D-ribonucleotide + Ammonia (R02322, EC 3.5.1.42). Catalysed by nicotinamide-nucleotide amidase: LVC68_01675.
Nicotinamide D-ribonucleotide => Nicotinamide-beta-riboside. Nicotinamide D-ribonucleotide + H2O <=> Nicotinamide-beta-riboside + Orthophosphate (R02323, EC 3.1.3.5). Catalysed by 5'-nucleotidase: LVC68_13875; 5'/3'-nucleotidase: surE; 5'-nucleotidase / UDP-sugar diphosphatase: LVC68_13735.

The pathway described above: Nicotinate and nicotinamide metabolism - Melaminivora jejuensis
KEGG pathway mje00760
Class: Metabolism > Metabolism of cofactors and vitamins
